Organism: Arabis alpina
Source: PlantRegMap
Method: promoter scan with the factor's binding motif, no further support

Genes with the motif in their promoter (375):
AALP_AA1G005900 AALP_AA1G007700 AALP_AA1G021500 AALP_AA1G029000 AALP_AA1G030300 AALP_AA1G030400 AALP_AA1G039000 AALP_AA1G055000 AALP_AA1G055500 AALP_AA1G057700 AALP_AA1G065800 AALP_AA1G089400 AALP_AA1G089900 AALP_AA1G096300 AALP_AA1G102200 AALP_AA1G109200 AALP_AA1G109800 AALP_AA1G115000 AALP_AA1G131500 AALP_AA1G148300 AALP_AA1G158800 AALP_AA1G159000 AALP_AA1G161900 AALP_AA1G164500 AALP_AA1G165800
AALP_AA1G165900 AALP_AA1G170900 AALP_AA1G171200 AALP_AA1G172800 AALP_AA1G177900 AALP_AA1G181700 AALP_AA1G184800 AALP_AA1G187800 AALP_AA1G198300 AALP_AA1G207600 AALP_AA1G213100 AALP_AA1G213600 AALP_AA1G215000 AALP_AA1G215100 AALP_AA1G218000 AALP_AA1G236500 AALP_AA1G240000 AALP_AA1G244800 AALP_AA1G262600 AALP_AA1G263500 AALP_AA1G263600 AALP_AA1G267500 AALP_AA1G282500 AALP_AA1G284100 AALP_AA1G289400
AALP_AA1G306900 AALP_AA1G326700 AALP_AA1G336300 AALP_AA1G336400 AALP_AA1G337400 AALP_AA1G339400 AALP_AA1G340200 AALP_AA1G342300 AALP_AA1G347800 AALP_AA1G348900 AALP_AA2G004800 AALP_AA2G011100 AALP_AA2G016400 AALP_AA2G022300 AALP_AA2G027600 AALP_AA2G029600 AALP_AA2G042600 AALP_AA2G043100 AALP_AA2G075100 AALP_AA2G081600 AALP_AA2G086400 AALP_AA2G092000 AALP_AA2G097500 AALP_AA2G098100 AALP_AA2G111400
AALP_AA2G142500 AALP_AA2G150300 AALP_AA2G157500 AALP_AA2G160200 AALP_AA2G162800 AALP_AA2G166600 AALP_AA2G175800 AALP_AA2G179600 AALP_AA2G182000 AALP_AA2G195200 AALP_AA2G196600 AALP_AA2G206000 AALP_AA2G208100 AALP_AA2G217700 AALP_AA2G219200 AALP_AA2G220100 AALP_AA2G239300 AALP_AA2G253900 AALP_AA3G000100 AALP_AA3G012200 AALP_AA3G058400 AALP_AA3G067300 AALP_AA3G067400 AALP_AA3G088000 AALP_AA3G096300
AALP_AA3G100200 AALP_AA3G100300 AALP_AA3G106600 AALP_AA3G113400 AALP_AA3G131700 AALP_AA3G144000 AALP_AA3G146200 AALP_AA3G154200 AALP_AA3G158700 AALP_AA3G165100 AALP_AA3G166400 AALP_AA3G170000 AALP_AA3G170100 AALP_AA3G174400 AALP_AA3G188200 AALP_AA3G190600 AALP_AA3G195600 AALP_AA3G197500 AALP_AA3G200300 AALP_AA3G262200 AALP_AA3G263600 AALP_AA3G266200 AALP_AA3G266600 AALP_AA3G279600 AALP_AA3G280300
AALP_AA3G295000 AALP_AA3G301600 AALP_AA3G310500 AALP_AA3G312700 AALP_AA3G316600 AALP_AA3G322700 AALP_AA3G332500 AALP_AA3G334700 AALP_AA3G357300 AALP_AA3G363500 AALP_AA3G363700 AALP_AA4G010300 AALP_AA4G022800 AALP_AA4G025000 AALP_AA4G032300 AALP_AA4G034300 AALP_AA4G035000 AALP_AA4G035200 AALP_AA4G054700 AALP_AA4G054900 AALP_AA4G092400 AALP_AA4G126600 AALP_AA4G130700 AALP_AA4G160000 AALP_AA4G160300
AALP_AA4G167200 AALP_AA4G194700 AALP_AA4G196400 AALP_AA4G204300 AALP_AA4G211600 AALP_AA4G211700 AALP_AA4G219600 AALP_AA4G234200 AALP_AA4G262500 AALP_AA4G267100 AALP_AA4G270700 AALP_AA5G008600 AALP_AA5G025700 AALP_AA5G031900 AALP_AA5G034200 AALP_AA5G036800 AALP_AA5G044400 AALP_AA5G049400 AALP_AA5G053100 AALP_AA5G053300 AALP_AA5G057300 AALP_AA5G059500 AALP_AA5G059600 AALP_AA5G062300 AALP_AA5G070300
AALP_AA5G073800 AALP_AA5G075200 AALP_AA5G076400 AALP_AA5G113300 AALP_AA5G119100 AALP_AA5G142600 AALP_AA5G158400 AALP_AA5G159700 AALP_AA5G169500 AALP_AA5G181200 AALP_AA5G181500 AALP_AA5G183400 AALP_AA5G186100 AALP_AA5G188800 AALP_AA5G189400 AALP_AA5G193300 AALP_AA5G193700 AALP_AA5G207300 AALP_AA5G214100 AALP_AA5G226200 AALP_AA5G227000 AALP_AA5G228400 AALP_AA5G235700 AALP_AA5G237500 AALP_AA5G240700
AALP_AA5G247300 AALP_AA5G251300 AALP_AA5G256300 AALP_AA5G258400 AALP_AA5G259700 AALP_AA5G261200 AALP_AA5G280200 AALP_AA5G280300 AALP_AA6G012700 AALP_AA6G028900 AALP_AA6G033500 AALP_AA6G050200 AALP_AA6G055200 AALP_AA6G058100 AALP_AA6G077300 AALP_AA6G082900 AALP_AA6G106100 AALP_AA6G108200 AALP_AA6G122500 AALP_AA6G127500 AALP_AA6G138800 AALP_AA6G163400 AALP_AA6G201200 AALP_AA6G205000 AALP_AA6G217400
AALP_AA6G224500 AALP_AA6G228300 AALP_AA6G230300 AALP_AA6G235000 AALP_AA6G238100 AALP_AA6G246800 AALP_AA6G252600 AALP_AA6G265900 AALP_AA6G269800 AALP_AA6G281600 AALP_AA6G308800 AALP_AA6G317300 AALP_AA6G334000 AALP_AA6G343500 AALP_AA6G344200 AALP_AA6G345500 AALP_AA6G346900 AALP_AA6G353000 AALP_AA6G358900 AALP_AA7G014800 AALP_AA7G019000 AALP_AA7G031300 AALP_AA7G047400 AALP_AA7G052600 AALP_AA7G054500
AALP_AA7G056800 AALP_AA7G059700 AALP_AA7G064600 AALP_AA7G068100 AALP_AA7G074500 AALP_AA7G088400 AALP_AA7G094600 AALP_AA7G095000 AALP_AA7G101300 AALP_AA7G124500 AALP_AA7G146400 AALP_AA7G157900 AALP_AA7G159400 AALP_AA7G161400 AALP_AA7G173300 AALP_AA7G183200 AALP_AA7G193500 AALP_AA7G198100 AALP_AA7G199500 AALP_AA7G217900 AALP_AA7G232900 AALP_AA7G265900 AALP_AA7G269800 AALP_AA8G007700 AALP_AA8G017500
AALP_AA8G018000 AALP_AA8G037000 AALP_AA8G046000 AALP_AA8G047600 AALP_AA8G047900 AALP_AA8G048000 AALP_AA8G054800 AALP_AA8G074900 AALP_AA8G075000 AALP_AA8G077100 AALP_AA8G078600 AALP_AA8G081200 AALP_AA8G083000 AALP_AA8G089500 AALP_AA8G141000 AALP_AA8G141600 AALP_AA8G181100 AALP_AA8G202800 AALP_AA8G202900 AALP_AA8G212600 AALP_AA8G218700 AALP_AA8G219800 AALP_AA8G225500 AALP_AA8G229500 AALP_AA8G239100
AALP_AA8G245500 AALP_AA8G246400 AALP_AA8G269000 AALP_AA8G276700 AALP_AA8G286300 AALP_AA8G296900 AALP_AA8G319200 AALP_AA8G328200 AALP_AA8G335800 AALP_AA8G337400 AALP_AA8G338800 AALP_AA8G344400 AALP_AA8G359200 AALP_AA8G364600 AALP_AA8G365500 AALP_AA8G369400 AALP_AA8G380300 AALP_AA8G386800 AALP_AA8G388000 AALP_AA8G404700 AALP_AA8G407900 AALP_AA8G424000 AALP_AA8G439200 AALP_AA8G484700 AALP_AA8G486800
AALP_AA8G487900 AALP_AA8G491100 AALP_AA8G501400 AALP_AA8G509100 AALP_AAs39140U000300 AALP_AAs39140U000600 AALP_AAs40302U000100 AALP_AAs40938U000100 AALP_AAs41246U000700 AALP_AAs42556U000800 AALP_AAs42697U000500 AALP_AAs42697U000600 AALP_AAs45238U000100 AALP_AAs46213U000200 AALP_AAs47561U000900 AALP_AAs48852U000100 AALP_AAs49008U000100 AALP_AAs50430U000100 AALP_AAs50665U000400 AALP_AAs50665U000800 AALP_AAs53679U000100 AALP_AAs55026U000200 AALP_AAs55131U000100 AALP_AAs57597U000300 AALP_AAs59458U000200
AALP_AAs59600U000300 AALP_AAs59669U000100 AALP_AAs60093U000200 AALP_AAs60910U000600 AALP_AAs61551U000100 AALP_AAs61611U000100 AALP_AAs61696U000100 AALP_AAs61759U000100 AALP_AAs61805U000100 AALP_AAs62987U000100 AALP_AAs64348U000100 AALP_AAs65677U000100 AALP_AAs67539U000300 AALP_AAs67608U000100 AALP_AAs67613U000100 AALP_AAs68065U000100 AALP_AAs68104U000100 AALP_AAs68231U000200 AALP_AAs68319U000100 AALP_AAs68437U000200 AALP_AAs70859U000100 AALP_AAs71156U000100 AALP_AAs71350U000100 AALP_AAs73658U000300 AALP_AAs75074U000100

Regulon: AALP_AAs49231U000100 targets
